L-methionine biosynthesis via salvage pathway in Galerina marginata CBS 339.88

Class: Amino-acid biosynthesis. Proteins placed by automatic annotation (unreviewed entries).

Sub-pathway: S-methyl-5-thio-alpha-D-ribose 1-phosphate from S-methyl-5'-thioadenosine (phosphorylase route)
Step 1 of 1: S-methyl-5'-thioadenosine phosphorylase (EC 2.4.2.28). Genes: GALMADRAFT_254267 (A0A067SJG1)
  S-methyl-5'-thioadenosine + phosphate = 5-(methylsulfanyl)-alpha-D-ribose 1-phosphate + adenine [RHEA:11852]

Sub-pathway: L-methionine from S-methyl-5-thio-alpha-D-ribose 1-phosphate
Step 1 of 6: S-methyl-5-thioribose-1-phosphate isomerase (EC 5.3.1.23). Genes: MRI1 (GALMADRAFT_249173, A0A067SWC2)
  5-(methylsulfanyl)-alpha-D-ribose 1-phosphate = 5-(methylsulfanyl)-D-ribulose 1-phosphate [RHEA:19989]
Step 2 of 6: methylthioribulose 1-phosphate dehydratase (EC 4.2.1.109). Genes: MDE1 (GALMADRAFT_238673, A0A067TIF4)
  5-(methylsulfanyl)-D-ribulose 1-phosphate = 5-methylsulfanyl-2,3-dioxopentyl phosphate + H2O [RHEA:15549]
Step 5 of 6: acireductone dioxygenase (Ni(2+)-requiring) (EC 1.13.11.53); acireductone dioxygenase (Fe(2+)-requiring) (EC 1.13.11.54). Genes: ADI1 (GALMADRAFT_255587, A0A067SQ08)
  1,2-dihydroxy-5-(methylsulfanyl)pent-1-en-3-one + O2 = 3-(methylsulfanyl)propanoate + CO + formate + 2 H(+) [RHEA:14161]
  1,2-dihydroxy-5-(methylsulfanyl)pent-1-en-3-one + O2 = 4-methylsulfanyl-2-oxobutanoate + formate + 2 H(+) [RHEA:24504]
